Organism: Utricularia gibba
Source: MapMan bin assignment (PLAZA 5.0)

Phosphate synthase (1):
unitig_32.g11744

Bifunctional kinase and diphosphorylase (1):
unitig_749.g13511

Monophosphate phosphatase (2):
unitig_88.g27818, unitig_88.g27819

MapMan bin: Coenzyme metabolism > thiamine pyrophosphate biosynthesis > hydroxymethylpyrimidine diphosphate biosynthesis
Identifier: 7.2.1
Parent bin: Coenzyme metabolism > thiamine pyrophosphate biosynthesis
Child terms with annotated genes: Coenzyme metabolism > thiamine pyrophosphate biosynthesis > hydroxymethylpyrimidine diphosphate biosynthesis > hydroxymethylpyrimidine phosphate synthase (ThiC) (1); Coenzyme metabolism > thiamine pyrophosphate biosynthesis > hydroxymethylpyrimidine diphosphate biosynthesis > bifunctional hydroxymethylpyrimidine kinase and thiamine-phosphate diphosphorylase (Th1) (1); Coenzyme metabolism > thiamine pyrophosphate biosynthesis > hydroxymethylpyrimidine diphosphate biosynthesis > thiamine monophosphate phosphatase (Th2) (2)
